Cytoskeleton organisation > actin and tubulin folding > CCT chaperonin folding complex > subunit theta (CCT8)
Solanum lycopersicum, MapMan bin assignment (PLAZA 5.0)

Identifier: 20.3.1.8
Parent bin: Cytoskeleton organisation > actin and tubulin folding > CCT chaperonin folding complex

Genes assigned to this bin (1):
- LOC101262749 (T-complex protein 1 subunit theta)
